Enterococcus silesiacus LMG 23085
=================================

Carbohydrate-active enzymes of this genome, by CAZy family (locus or protein name [GenBank protein]).
Taxonomy ID: 332949
Lineage: cellular organisms; Bacteria; Bacillati; Bacillota; Bacilli; Lactobacillales; Enterococcaceae; Enterococcus
Glycoside Hydrolases (GH) in 76 proteins; GlycosylTransferases (GT) in 26 proteins; Polysaccharide Lyases (PL) in 1 proteins; Carbohydrate Esterases (CE) in 3 proteins; Auxiliary Activitys (AA) in 2 proteins; Carbohydrate-Binding Modules (CBM) in 12 proteins

GH1
  ATZ33_03285 [ALS00428.1]
  ATZ33_14785 [ALS02595.1]
  ATZ33_16205 [ALS02863.1]
  ATZ33_00620 [ALR99934.1]
  ATZ33_10075 [ALS01705.1]
  ATZ33_11165 [ALS01919.1]
  ATZ33_10375 [ALS01765.1]
  ATZ33_10750 [ALS01837.1]
  ATZ33_10265 [ALS01743.1]
  ATZ33_15405 [ALS02712.1]
  ATZ33_08710 [ALS01443.1]
  ATZ33_07120 [ALS01147.1]
  ATZ33_06145 [ALS00964.1]
  ATZ33_11005 [ALS01888.1]
  ATZ33_03170 [ALS00409.1]
  ATZ33_12080 [ALS02093.1]
  ATZ33_15955 [ALS02814.1]
  ATZ33_11130 [ALS01913.1]
  ATZ33_09870 [ALS01666.1]
  ATZ33_10990 [ALS01885.1]
  ATZ33_10415 [ALS01772.1]
  ATZ33_14515 [ALS02547.1]
  ATZ33_11980 [ALS02075.1]
  ATZ33_13000 [ALS02269.1]
GH3
  ATZ33_10845 [ALS01856.1]
  ATZ33_02735 [ALS00330.1]
  ATZ33_06285 [ALS00987.1]
  ATZ33_17885 [ALS03378.1]
  ATZ33_03650 [ALS00496.1]
GH4
  ATZ33_05130 [ALS00773.1]
  ATZ33_13105 [ALS02287.1]
  ATZ33_09370 [ALS01572.1]
  ATZ33_02405 [ALS00268.1]
  ATZ33_17145 [ALS03043.1]
GH13
  ATZ33_14905 [ALS02617.1]
  ATZ33_08395 [ALS01383.1]
  ATZ33_14910 [ALS02618.1]
  ATZ33_02925 [ALS00365.1]
GH18
  ATZ33_10095 [ALS01709.1]
  ATZ33_15080 [ALS02650.1]
GH18+CBM5
  ATZ33_11020 [ALS01891.1]
GH20
  ATZ33_11655 [ALS02014.1]
GH23
  ATZ33_04770 [ALS00707.1]
  ATZ33_06655 [ALS01059.1]
GH25
  ATZ33_18035 [ALS03203.1]
GH31
  ATZ33_10755 [ALS01838.1]
GH32
  ATZ33_15320 [ALS02696.1]
GH35
  ATZ33_14345 [ALS02515.1]
  ATZ33_07455 [ALS01209.1]
GH36
  ATZ33_15330 [ALS02697.1]
GH38
  ATZ33_06165 [ALS00967.1]
  ATZ33_11665 [ALS02016.1]
GH43
  ATZ33_07445 [ALS01207.1]
GH65
  ATZ33_14950 [ALS02626.1]
  ATZ33_12920 [ALS02253.1]
  ATZ33_10365 [ALS01763.1]
GH73
  ATZ33_08115 [ALS01334.1]
  ATZ33_07400 [ALS03297.1]
  ATZ33_05745 [ALS00888.1]
GH73+CBM50
  ATZ33_04405 [ALS00641.1]
GH73+CBM50+CBM50
  ATZ33_11120 [ALS01911.1]
GH73+CBM50+CBM50+CBM50+CBM50+CBM50+CBM50
  ATZ33_16145 [ALS02851.1]
GH88
  ATZ33_14340 [ALS02514.1]
GH92
  ATZ33_11680 [ALS02019.1]
GH94
  ATZ33_03655 [ALS00497.1]
GH125
  ATZ33_11670 [ALS02017.1]
  ATZ33_06150 [ALS03287.1]
GH154
  ATZ33_14330 [ALS02512.1]
GH170
  ATZ33_05475 [ALS00837.1]
  ATZ33_04145 [ALS00592.1]
  ATZ33_01395 [ALS00083.1]
  ATZ33_16380 [ALS02898.1]
GHnc
  ATZ33_08135 [ALS01338.1]
GT1
  ATZ33_09935 [ALS01679.1]
GT2
  ATZ33_17965 [ALS03191.1]
  ATZ33_17930 [ALS03184.1]
  ATZ33_17990 [ALS03196.1]
  ATZ33_17935 [ALS03185.1]
  ATZ33_16525 [ALS02926.1]
  ATZ33_18020 [ALS03380.1]
  ATZ33_09785 [ALS01649.1]
  ATZ33_10045 [ALS01699.1]
  ATZ33_17925 [ALS03183.1]
  ATZ33_06070 [ALS00950.1]
GT2+GT2
  ATZ33_17995 [ALS03197.1]
GT4
  ATZ33_09565 [ALS01610.1]
  ATZ33_09710 [ALS01635.1]
  ATZ33_09570 [ALS01611.1]
  ATZ33_18015 [ALS03200.1]
GT5
  ATZ33_02155 [ALS00219.1]
GT28
  ATZ33_17645 [ALS03133.1]
GT51
  ATZ33_15090 [ALS02652.1]
  ATZ33_03445 [ALS00458.1]
  ATZ33_01710 [ALS00139.1]
GT119
  ATZ33_05585 [ALS00858.1]
  ATZ33_02730 [ALS00329.1]
  ATZ33_06795 [ALS01084.1]
  ATZ33_02725 [ALS00328.1]
GT122
  ATZ33_18030 [ALS03202.1]
PL8
  ATZ33_14390 [ALS03343.1]
CE4
  ATZ33_13975 [ALS02453.1]
CE9
  ATZ33_02940 [ALS00368.1]
  ATZ33_12945 [ALS02258.1]
AA10
  ATZ33_10090 [ALS01708.1]
AA10+CBM5+CBM5
  ATZ33_14865 [ALS02609.1]
CBM32+GH85
  ATZ33_11650 [ALS02013.1]
CBM34+GH13
  ATZ33_14915 [ALS02619.1]
CBM48+GH13
  ATZ33_02140 [ALS00216.1]
CBM50
  ATZ33_16450 [ALS02912.1]
  ATZ33_10785 [ALS01844.1]
  ATZ33_11110 [ALS01909.1]
  ATZ33_04210 [ALS00603.1]